Target: Il1rap
Organism: Mus musculus (translated from human by orthology)
Evidence: text mining, prediction, high-throughput screens or automatic expansion of pathway diagrams; not curated as such by hand
Identifier: Q61730
Protein name: Interleukin-1 receptor accessory protein

Text-mined or predicted regulation:
- Transcription factors without a cited paper, each regulates transcription of Il1rap: Bmal1, Cebpb, Epas1, Etv4, Fli1, Fos, Hnf4g, Maf, Mybl2, Nr4a1, Onecut1, Rxra, Snapc4, Sox10, Sox9, Stat5b, Znf750 [ReMap, DoRothEA confidence D]; Cebpa, Hnf4a [PAZAR, ReMap, DoRothEA confidence B]; Ctcf, E2f4, Esr1, Ets1, Foxa1, Foxp1, Gata2, Gata3, Mitf, Prdm14, Stat1, Tal1, Tfap2c, Tp53 [PAZAR, DoRothEA confidence D]; Hif1a, Runx1 [ARACNe-GTEx, ReMap, DoRothEA confidence C]